Tyrosine metabolism - Piscinibacter gummiphilus
KEGG pathway rgu00350
Organism: Piscinibacter gummiphilus (Prokaryotes > Bacteria > Betaproteobacteria > Piscinibacter)
Derived from the reference map by orthology, which does not show that the pathway is active here.
Class: Metabolism > Amino acid metabolism

[Tyrosine degradation, tyrosine => homogentisate (module M00044, complete in this genome)]
1) L-Tyrosine <=> 3-(4-Hydroxyphenyl)pyruvate. L-Tyrosine + 2-Oxoglutarate <=> 3-(4-Hydroxyphenyl)pyruvate + L-Glutamate (R00734, EC 2.6.1.57, 2.6.1.9). Catalysed by histidinol-phosphate aminotransferase: A4W93_04880, A4W93_09280; aromatic-amino-acid transaminase: A4W93_09320, A4W93_28200.
2) 3-(4-Hydroxyphenyl)pyruvate => Homogentisate. 3-(4-Hydroxyphenyl)pyruvate + Oxygen <=> Homogentisate + CO2 (R02521, EC 1.13.11.27). Catalysed by 4-hydroxyphenylpyruvate dioxygenase: A4W93_11745, A4W93_14410.
3) Homogentisate => 4-Maleylacetoacetate. Homogentisate + Oxygen <=> 4-Maleylacetoacetate (R02519, EC 1.13.11.5). Catalysed by homogentisate 1,2-dioxygenase: A4W93_14445.
4) 4-Maleylacetoacetate <=> 4-Fumarylacetoacetate (R03181, EC 5.2.1.2). Catalysed by maleylacetoacetate isomerase: A4W93_10470.
5) 4-Fumarylacetoacetate => Acetoacetate + Fumarate. Acetoacetate + Fumarate <=> 4-Fumarylacetoacetate + H2O (R01364, EC 3.7.1.2). Catalysed by fumarylacetoacetase: A4W93_14450; fumarylacetoacetate (FAA) hydrolase: A4W93_27890.

[Further reactions]
  5-Carboxymethyl-2-hydroxymuconate <=> 5-Carboxy-2-oxohept-3-enedioate (R04379, EC 5.3.3.10). Catalysed by 5-carboxymethyl-2-hydroxymuconate isomerase: A4W93_08725.
  3-Fumarylpyruvate => Pyruvate + Fumarate. 3-Fumarylpyruvate + H2O <=> Fumarate + Pyruvate (R01085, EC 3.7.1.20). Catalysed by fumarylpyruvate hydrolase: A4W93_10465.
  4-Hydroxyphenylacetaldehyde => 4-Hydroxyphenylethanol. 4-Hydroxyphenylethanol + NAD+ <=> 4-Hydroxyphenylacetaldehyde + NADH + H+ (R04304, EC 1.1.1.90). Catalysed by aryl-alcohol dehydrogenase: A4W93_07155.
  2,4-Dihydroxyhept-2-enedioate => Succinate semialdehyde. Succinate semialdehyde + Pyruvate <=> 2,4-Dihydroxyhept-2-enedioate (R01647, EC 4.1.2.52). Catalysed by 4-hydroxy-2-oxoheptanedioate aldolase: A4W93_07015.
  Succinate semialdehyde => Succinate. Succinate semialdehyde + NAD+ + H2O <=> Succinate + NADH + H+ (R00713, EC 1.2.1.16). Catalysed by succinate-semialdehyde dehydrogenase / glutarate-semialdehyde dehydrogenase: gabD (A4W93_12100), A4W93_12750.
  Succinate semialdehyde => Succinate. Succinate semialdehyde + NADP+ + H2O <=> Succinate + NADPH + H+ (R00714, EC 1.2.1.16, 1.2.1.79). Catalysed by succinate-semialdehyde dehydrogenase / glutarate-semialdehyde dehydrogenase: gabD, A4W93_12750.
  3,4-Dihydroxyphenylethyleneglycol <=> 3,4-Dihydroxymandelaldehyde. 3,4-Dihydroxyphenylethyleneglycol + NAD+ <=> 3,4-Dihydroxymandelaldehyde + NADH + H+ (R04880, EC 1.1.1.1). Catalysed by S-(hydroxymethyl)glutathione dehydrogenase / alcohol dehydrogenase: A4W93_19100; alcohol dehydrogenase: A4W93_07730.

[Modules complete in this genome]
  Tyrosine degradation, tyrosine => homogentisate (M00044)
